Organism: Oryza sativa Kitaake
Source: MapMan bin assignment (PLAZA 5.0)

Component EXO70 (26):
OsKitaake12g044900, OsKitaake01g385900, OsKitaake07g071600, OsKitaake01g335800, OsKitaake04g102900, OsKitaake12g000600, OsKitaake08g224500, OsKitaake08g215400, OsKitaake09g114400, OsKitaake12g048400, OsKitaake05g195500, OsKitaake02g181200, OsKitaake11g038701, OsKitaake06g104200, OsKitaake06g267900, OsKitaake03g228700, OsKitaake11g217500, OsKitaake11g045000, OsKitaake01g451000, OsKitaake04g316400, OsKitaake04g316500, OsKitaake01g439300, OsKitaake08g175600, OsKitaake07g071200, OsKitaake01g385800,
OsKitaake02g039900

Component SEC3 (2):
OsKitaake03g261900, OsKitaake11g103200

Component SEC5 (1):
OsKitaake04g127300

Component SEC6 (1):
OsKitaake02g334500

Component SEC8 (1):
OsKitaake08g111000

Component SEC10 (1):
OsKitaake12g080100

Component SEC15 (3):
OsKitaake10g095900, OsKitaake01g163500, OsKitaake03g049300

Component EXO84 (3):
OsKitaake07g194700, OsKitaake07g064400, OsKitaake03g380600

MapMan bin: Vesicle trafficking > exocytic trafficking > Exocyst complex
Identifier: 22.5.1
Parent bin: Vesicle trafficking > exocytic trafficking
Child terms with annotated genes: Vesicle trafficking > exocytic trafficking > Exocyst complex > component EXO70 (26); Vesicle trafficking > exocytic trafficking > Exocyst complex > component SEC3 (2); Vesicle trafficking > exocytic trafficking > Exocyst complex > component SEC5 (1); Vesicle trafficking > exocytic trafficking > Exocyst complex > component SEC6 (1); Vesicle trafficking > exocytic trafficking > Exocyst complex > component SEC8 (1); Vesicle trafficking > exocytic trafficking > Exocyst complex > component SEC10 (1); Vesicle trafficking > exocytic trafficking > Exocyst complex > component SEC15 (3); Vesicle trafficking > exocytic trafficking > Exocyst complex > component EXO84 (3)
